L-proline degradation into L-glutamate in Umbelopsis isabellina

Class: Amino-acid degradation. Proteins placed by automatic annotation (unreviewed entries).

Sub-pathway: L-glutamate from L-proline
Step 2 of 2: L-glutamate gamma-semialdehyde dehydrogenase (EC 1.2.1.88). Genes: INT43_007383 (A0A8H7UJV5)
  L-glutamate 5-semialdehyde + NAD(+) + H2O = L-glutamate + NADH + 2 H(+) [RHEA:30235]
